Organism: Flavobacterium xanthum. Proteins placed by automatic annotation (unreviewed entries).

Sub-pathway: L-valine from pyruvate
Step 1 of 4: acetolactate synthase (EC 2.2.1.6). Genes: SAMN05443669_100240 (A0A1M6XT35), SAMN05443669_100239 (A0A1M6XTH8)
  2 pyruvate + H(+) = (2S)-2-acetolactate + CO2 [RHEA:25249]
Step 3 of 4: dihydroxy-acid dehydratase (EC 4.2.1.9). Genes: ilvD (SAMN05443669_100238, A0A1M6XTD6)
  (2R,3R)-2,3-dihydroxy-3-methylpentanoate = (S)-3-methyl-2-oxopentanoate + H2O [RHEA:27694]
  (2R)-2,3-dihydroxy-3-methylbutanoate = 3-methyl-2-oxobutanoate + H2O [RHEA:24809]
Step 4 of 4: branched-chain-amino-acid transaminase (EC 2.6.1.42). Genes: SAMN05443669_104014 (A0A1M7J9F3)
  L-valine + 2-oxoglutarate = 3-methyl-2-oxobutanoate + L-glutamate [RHEA:24813]
  L-leucine + 2-oxoglutarate = 4-methyl-2-oxopentanoate + L-glutamate [RHEA:18321]
  L-isoleucine + 2-oxoglutarate = (S)-3-methyl-2-oxopentanoate + L-glutamate [RHEA:24801]

Not placed at a step:
Other members. Genes: SAMN05443669_100241 (A0A1M6XT97)

Pathway: L-valine biosynthesis (amino-acid biosynthesis) in Flavobacterium xanthum.
